MapMan bin: RNA biosynthesis > transcriptional regulation > Homeobox  transcription factor superfamily > transcription factor (HD-ZIP I/II)
Species: Asparagus officinalis
Database: MapMan bin assignment (PLAZA 5.0)
Identifier: 15.5.3.1
Parent bin: RNA biosynthesis > transcriptional regulation > Homeobox  transcription factor superfamily

Genes assigned to this bin (17):
evm.TU.AsparagusV1_03.1712.V1.1 evm.TU.AsparagusV1_03.2407.V1.1 evm.TU.AsparagusV1_08.29.V1.1 evm.TU.AsparagusV1_01.405.V1.1 evm.TU.AsparagusV1_07.3513.V1.1 evm.TU.AsparagusV1_02.276.V1.1 evm.TU.AsparagusV1_01.597.V1.1 evm.TU.AsparagusV1_02.425.V1.1 evm.TU.AsparagusV1_02.32.V1.1 evm.TU.AsparagusV1_01.2248.V1.1 evm.TU.AsparagusV1_03.651.V1.1 evm.TU.AsparagusV1_05.3507.V1.1 evm.TU.AsparagusV1_03.2711.V1.1 evm.TU.AsparagusV1_03.368.V1.1 evm.TU.AsparagusV1_08.330.V1.1 evm.TU.AsparagusV1_08.1167.V1.1 evm.TU.AsparagusV1_01.2873.V1.1
